One subsystem of EMBL GEMs Aliifodinibius roseus DSM 21986, a genome-scale metabolic model of Aliifodinibius roseus DSM 21986: 3 reactions and 3 genes.
The model file names no subsystems; reactions are grouped by the subsystem or pathway that their identifiers have in BiGG, VMH, KEGG or MetaCyc, so a group may be only a fragment of its pathway.

1. Adenylate kinase (Inorganic triphosphate), EC 2.7.4.3
   AMP + Inorganic triphosphate <=> ADP + Diphosphate  (cytosol)
   Genes: WP_073067972.1

2. CTP synthase  NH3, EC 6.3.4.2
   ATP + Ammonium + UTP => ADP + CTP + 2 H+ + Phosphate  (cytosol)
   Genes: WP_073059716.1

3. 5-Methylcytosine aminohydrolase, EC 3.5.4.1
   H+ + H2O + 5-Methylcytosine <=> Ammonium + Thymine  (cytosol)
   Genes: WP_084088444.1

Genes: WP_073067972.1, WP_073059716.1, WP_084088444.1

Subsystem: Nucleotide Metabolism